Organism: Phytohabitans suffuscus. Proteins placed by automatic annotation (unreviewed entries).

Member: phosphate acyltransferase (EC 2.3.1.274). Genes: plsX (Psuf_048680, A0A6F8YN39)
  a fatty acyl-[ACP] + phosphate = an acyl phosphate + holo-[ACP] [RHEA:42292]
Other members. Genes: pgsA_1 (Psuf_050600, A0A6F8YNN7)

Pathway: phospholipid metabolism (lipid metabolism) in Phytohabitans suffuscus.
